# Cell cycle organisation > cell cycle control > cyclin-dependent regulation > cyclin-dependent protein kinase complex > scaffolding component CKS

Organism: Brassica rapa
Source: MapMan bin assignment (PLAZA 5.0)

Genes assigned to this bin (1):
- BraA08t33664Z

Identifier: 13.1.1.2.8
Parent bin: Cell cycle organisation > cell cycle control > cyclin-dependent regulation > cyclin-dependent protein kinase complex
